# External stimuli response > pathogen > pattern-triggered immunity (PTI) network > bacterial elicitor response > protein kinase (PCRK)

Organism: Oryza brachyantha
Source: MapMan bin assignment (PLAZA 5.0)

Genes assigned to this bin (2):
- OB10G18840
- LOC102722649 (serine/threonine-protein kinase PCRK1-like)

Identifier: 26.9.1.1.3
Parent bin: External stimuli response > pathogen > pattern-triggered immunity (PTI) network > bacterial elicitor response
